MapMan bin: Amino acid metabolism > biosynthesis > shikimate family > tryptophan > tryptophan synthase heterodimer > subunit beta
Species: Actinidia chinensis
Database: MapMan bin assignment (PLAZA 5.0)
Identifier: 4.1.5.3.5.2
Parent bin: Amino acid metabolism > biosynthesis > shikimate family > tryptophan > tryptophan synthase heterodimer

Genes assigned to this bin (2):
- Actinidia09917
- Actinidia35327
